L-arginine degradation VI (arginase 2 pathway) in Penicillium polonicum
Subsystem of Ppolonicum (Penicillium-GEMs), a genome-scale metabolic model of Penicillium polonicum. It holds 3 reactions and 2 genes.
The model file names no subsystems; reactions are grouped by the subsystem or pathway that their identifiers have in BiGG, VMH, KEGG or MetaCyc, so a group may be only a fragment of its pathway.

- 2 H+ + NAD(P)H + (S)-1-pyrroline-5-carboxylate -> NAD(P)+ + L-proline in the CCO-CYTOSOL. no name PYRROLINECARBREDUCT-ENZRXN, encoded by PENSP4T00000004366.
- 2-oxoglutarate + L-ornithine <-> L-glutamate + L-glutamate-5-semialdehyde in the CCO-CYTOSOL. Ornithine--oxo-glutarate aminotransferase, encoded by PENSP4T00000007434.
- H+ + (S)-1-pyrroline-5-carboxylate + H2O <-> L-glutamate-5-semialdehyde in the CCO-CYTOSOL. no name SPONTPRO-RXN, encoded by unknown gene.

Genes: PENSP4T00000004366, PENSP4T00000007434